Protein export - Alkalihalobacillus sp. LMS39
KEGG pathway alkl03060
Organism: Alkalihalobacillus sp. LMS39 (Prokaryotes > Bacteria > Bacilli > Alkalihalobacillus)
The steps and any description are KEGG's general ones. This genome's genes are matched to them by orthology.
Class: Genetic Information Processing > Folding, sorting and degradation

The protein export is the active transport of proteins from the cytoplasm to the exterior of the cell, or to the periplasmic compartment in Gram-negative bacteria. The sec dependent pathway is the general protein export system that transports newly synthesized proteins into or across the cell membrane. The translocation channel is formed from a conserved trimeric membrane protein complex, called the Sec61/SecY complex. The twin-arginine translocation (Tat) pathway is another protein transport system that transports folded proteins in bacteria, archaea, and chloroplasts. Many Tat systems comprise three functionally different membrane proteins, TatA, TatB, and TatC, but TatA and TatE seem to have overlapping functions, with TatA having by far the more important role.

## Genes
- secY (MM271_00805): preprotein translocase subunit SecY [K03076]
- secE (MM271_00630): preprotein translocase subunit SecE [K03073]
- secG (MM271_21545): preprotein translocase subunit SecG [K03075]
- secD (MM271_08030): protein translocase subunit SecD [K12257]
- yajC (MM271_07990): preprotein translocase subunit YajC [K03210]
- yidC (MM271_07665): membrane protein insertase YidC [K03217]
- spoIIIJ (MM271_23735): YidC family membrane integrase SpoIIIJ [K03217]
- secA (MM271_21840): preprotein translocase subunit SecA [K03070; EC 7.4.2.8]
- ffh (MM271_16795): signal recognition particle protein [K03106; EC 3.6.5.4]
- ffs (MM271_00130): signal recognition particle sRNA large type [K01983]
- ftsY (MM271_16805): signal recognition particle-docking protein FtsY [K03110]
- arsA (MM271_01145): arsenical pump-driving ATPase [K01551; EC 7.3.2.7, 7.3.-.-]
- MM271_12430: ArsA family ATPase [K01551; EC 7.3.2.7, 7.3.-.-]
- MM271_01525: twin-arginine translocase TatA/TatE family subunit [K03116]
- tatC (MM271_01530): twin-arginine translocase subunit TatC [K03118]
- lepB (MM271_09145): signal peptidase I [K03100; EC 3.4.21.89]
- lepB (MM271_16760): signal peptidase I [K03100; EC 3.4.21.89]
- lspA (MM271_17015): signal peptidase II [K03101; EC 3.4.23.36]
- MM271_04160: signal peptidase I [K13280; EC 3.4.21.89]
